Oxidative phosphorylation in Cerasibacillus terrae

Class: Energy metabolism. Proteins placed by automatic annotation (unreviewed entries).

Member: cytochrome-c oxidase (EC 7.1.1.9). Genes: ctaD (FHP05_00705, A0A5C8P485)
  4 Fe(II)-[cytochrome c] + O2 + 8 H(+)(in) = 4 Fe(III)-[cytochrome c] + 2 H2O + 4 H(+)(out) [RHEA:11436]
